Organism: Clavibacter lycopersici. Proteins placed by automatic annotation (unreviewed entries).

Sub-pathway: glycine from L-serine
Step 1 of 1: glycine hydroxymethyltransferase (EC 2.1.2.1). Genes: glyA (DZG00_02195, A0A399TCW5)
  (6R)-5,10-methylene-5,6,7,8-tetrahydrofolate + glycine + H2O = (6S)-5,6,7,8-tetrahydrofolate + L-serine [RHEA:15481]

Pathway: glycine biosynthesis (amino-acid biosynthesis) in Clavibacter lycopersici.
